Glycine cleavage in Rhodoferax ferrireducens T118 DSM 15236

Genome GCF_000013605.1 (Betaproteobacteria); 5 of 5 orthologous groups present.

- GcvP1, Glycine cleavage system protein P (pyridoxal-binding), N-terminal domain (COG0403; EC 1.4.4.2): RFER_RS15270 (WP_041792514.1, 962 aa)
  N(6)-[(R)-lipoyl]-L-lysyl-[glycine-cleavage complex H protein] + glycine + H(+) = N(6)-[(R)-S(8)-aminomethyldihydrolipoyl]-L-lysyl-[glycine-cleavage complex H protein] + CO2
- GcvP2, Glycine cleavage system protein P (pyridoxal-binding), C-terminal domain (COG1003; EC 1.4.4.2): RFER_RS15270 (WP_041792514.1, 962 aa)
  N(6)-[(R)-lipoyl]-L-lysyl-[glycine-cleavage complex H protein] + glycine + H(+) = N(6)-[(R)-S(8)-aminomethyldihydrolipoyl]-L-lysyl-[glycine-cleavage complex H protein] + CO2
- GcvT, Glycine cleavage system protein T (aminomethyltransferase) (COG0404; EC 2.1.2.10): RFER_RS15260 (WP_041790829.1, 381 aa)
  N(6)-[(R)-S(8)-aminomethyldihydrolipoyl]-L-lysyl-[protein] + (6S)-5,6,7,8-tetrahydrofolate = N(6)-[(R)-dihydrolipoyl]-L-lysyl-[protein] + (6R)-5,10-methylene-5,6,7,8-tetrahydrofolate + NH4(+)
- GcvH, Glycine cleavage system protein H (lipoate-binding) (COG0509): RFER_RS15265 (WP_011465297.1, 124 aa)
- Lpd, Dihydrolipoyl dehydrogenase (COG1249; EC 1.8.1.4): RFER_RS00910 (WP_041791182.1, 480 aa), RFER_RS08210 (WP_011463920.1, 716 aa), RFER_RS11190 (WP_011464506.1, 619 aa), RFER_RS11705 (WP_011464605.1, 475 aa)
  N(6)-[(R)-dihydrolipoyl]-L-lysyl-[protein] + NAD(+) = N(6)-[(R)-lipoyl]-L-lysyl-[protein] + NADH + H(+)
